MapMan bin: External stimuli response > temperature > cold response > cold sensor (COLD1)
Species: Helianthus annuus
Database: MapMan bin assignment (PLAZA 5.0)
Identifier: 26.4.3.1
Parent bin: External stimuli response > temperature > cold response

Genes assigned to this bin (1):
- HanXRQChr16g0512151
